# Folate transport and metabolism - Ornithorhynchus anatinus (platypus)
KEGG pathway oaa04981
Organism: Ornithorhynchus anatinus (platypus) (Eukaryotes > Animals > Mammals > Monotremata)
Genes are placed on KEGG's reference pathway by orthology. The organism may not use every step.
Class: Organismal Systems > Digestive system

[Genes]
* DHFR (100081438): dihydrofolate reductase-like [K00287; EC 1.5.1.3]
* MTHFD1 (100079541): C-1-tetrahydrofolate synthase, cytoplasmic isoform X1 [K00288; EC 1.5.1.5, 3.5.4.9, 6.3.4.3]
* 100088080: betaine--homocysteine S-methyltransferase 1-like [K00544; EC 2.1.1.5]
* BHMT2 (100088098): S-methylmethionine--homocysteine S-methyltransferase BHMT2 [K00544; EC 2.1.1.5]
* MTR (107547286): methionine synthase isoform X1 [K00548; EC 2.1.1.13]
* TYMS (100077077): thymidylate synthase-like [K00560; EC 2.1.1.45]
* SHMT1 (100079095): serine hydroxymethyltransferase 1 (soluble) [K00600; EC 2.1.2.1]
* SHMT2 (114814775): serine hydroxymethyltransferase, mitochondrial [K00600; EC 2.1.2.1]
* FPGS (100091802): folylpolyglutamate synthase [K01930; EC 6.3.2.17]
* 100085886: 5-formyltetrahydrofolate cyclo-ligase-like [K01934; EC 6.3.3.2]
* MTHFS (114812209): 5-formyltetrahydrofolate cyclo-ligase isoform X1 [K01934; EC 6.3.3.2]
* 103167174: solute carrier organic anion transporter family, member 1B [K05043]
* ABCC1 (100087202): multidrug resistance-associated protein 1-like [K05665; EC 7.6.2.3]
* ABCC2 (100090079): canalicular multispecific organic anion transporter 1-like [K05666]
* ABCC3 (100091942): ATP-binding cassette, subfamily C (CFTR/MRP), member 3 [K05667]
* ABCC5 (100073452): ATP-binding cassette, sub-family C (CFTR/MRP), member 5 [K05668]
* ABCC4 (100081616): ATP-binding cassette, sub-family C (CFTR/MRP), member 4 [K05673]
* 100082462: broad substrate specificity ATP-binding cassette transporter ABCG2 isoform X1 [K05681]
* ABCG2 (100085539): ATP-binding cassette sub-family G member 2-like [K05681]
* SLC22A6 (103169399): MFS transporter, OCT family, solute carrier family 22 (organic anion transporter), member 6 [K08203]
* 100093352: solute carrier family 22 member 8-like [K08205]
* 100077475: riboflavin-binding protein-like [K13649]
* 100082740: folate receptor alpha-like [K13649]
* SLCO2B1 (103166816): solute carrier organic anion transporter family, member 2B [K14352]
* 100081512: glutamate carboxypeptidase 2-like [K14592; EC 3.4.17.21]
* SLC19A1 (100093368): folate transporter 1-like [K14609]
* SLC46A1 (100075532): MFS transporter, PCFT/HCP family, solute carrier family 46 (folate transporter), member 1 [K14613]
* MTHFR (100086119): methylenetetrahydrofolate reductase-like [K25004; EC 1.5.1.53]
